AGORA2 Ruminococcus bicirculans 80 3: Glycolysis/gluconeogenesis
Organism: Ruminococcus bicirculans 80 3
19 reactions and 20 genes.

- Ethanol + Nicotinamide adenine dinucleotide <-> Acetaldehyde + proton + Nicotinamide adenine dinucleotide - reduced in the cytosol. alcohol dehydrogenase (ethanol) (EC 1.1.1.1, 1.1.1.71), encoded by 1160721.6.peg.1394 or 1160721.6.peg.1141 or 1160721.6.peg.806. Rhea 25293; KEGG R00754; MetaNetX MNXR95725.
- D-Glycerate 2-phosphate <-> Water + Phosphoenolpyruvate in the cytosol. Enolase (EC 4.2.1.11), encoded by 1160721.6.peg.1055. Rhea 10167; KEGG R00658; MetaNetX MNXR97932.
- ADP + proton + Phosphoenolpyruvate -> ATP + Pyruvate in the cytosol. Pyruvate Kinase (EC 2.7.1.40), encoded by 1160721.6.peg.1971. Rhea 18160; KEGG R00200; MetaNetX MNXR103371.
- ATP + hydrogenphosphate + Pyruvate -> AMP + proton + Phosphoenolpyruvate + Diphosphate in the cytosol. Pyruvate,phosphate dikinase. (EC 2.7.9.1), encoded by 1160721.6.peg.442. MetaNetX MNXR4389.
- ATP + D-Fructose 1-phosphate -> ADP + D-Fructose 1,6-bisphosphate + proton in the cytosol. fructose-1-phosphate kinase (EC 2.7.1.56), encoded by unknown gene and 1160721.6.peg.1044. MetaNetX MNXR2301.
- D-Fructose 1,6-bisphosphate <-> Dihydroxyacetone phosphate + Glyceraldehyde 3-phosphate in the cytosol. Fructose-Bisphosphate Aldolase (EC 4.1.2.13), encoded by 1160721.6.peg.823. Rhea 14732; KEGG R01068; MetaNetX MNXR99459.
- Dihydroxyacetone phosphate <-> Glyceraldehyde 3-phosphate in the cytosol. Triose-Phosphate Isomerase (EC 5.3.1.1), encoded by 1160721.6.peg.2568. KEGG R01015; MetaNetX MNXR104918.
- Glyceraldehyde 3-phosphate + Nicotinamide adenine dinucleotide + hydrogenphosphate <-> 3-Phospho-D-glyceroyl phosphate + proton + Nicotinamide adenine dinucleotide - reduced in the cytosol. Glyceraldehyde-3-Phosphate Dehydrogenase (EC 1.2.1.12, 1.2.1.59), encoded by 1160721.6.peg.2572. Rhea 10303; KEGG R01061; MetaNetX MNXR100040.
- 3-Phospho-D-glycerate + ATP <-> 3-Phospho-D-glyceroyl phosphate + ADP in the cytosol. Phosphoglycerate Kinase (EC 2.7.2.3), encoded by 1160721.6.peg.2566. Rhea 14804; KEGG R01512; MetaNetX MNXR102538.
- D-Fructose 1,6-bisphosphate + Water -> D-Fructose 6-phosphate + hydrogenphosphate in the cytosol. Fructose-Bisphosphatase (EC 3.1.3.11), encoded by 1160721.6.peg.1046. MetaNetX MNXR99465.
- beta-D-glucose 6-phosphate <-> D-Fructose 6-phosphate in the cytosol. beta-D-Glucose 6-phosphate ketol-isomerase (EC 5.3.1.9), encoded by 1160721.6.peg.1987. MetaNetX MNXR82946.
- ATP + D-Fructose 6-phosphate -> ADP + D-Fructose 1,6-bisphosphate + proton in the cytosol. Phosphofructokinase (EC 2.7.1.11), encoded by 1160721.6.peg.667 or 1160721.6.peg.2229 or 1160721.6.peg.393. MetaNetX MNXR102507.
- D-Glucose 6-phosphate <-> D-Fructose 6-phosphate in the cytosol. Glucose-6-Phosphate Isomerase (EC 5.3.1.9), encoded by 1160721.6.peg.1987. MetaNetX MNXR102535.
- ATP + D-Glucose 1-phosphate + proton -> ADP alpha-D-glucoside(2-) + Diphosphate in the cytosol. glucose-1-phosphate adenylyltransferase (EC 2.7.7.27), encoded by 1160721.6.peg.2050 and 1160721.6.peg.2049. MetaNetX MNXR33815.
- ATP + D-glucose -> ADP + D-Glucose 6-phosphate + proton in the cytosol. Hexokinase (D-Glucose:ATP) (EC 2.7.1.1, 2.7.1.2), encoded by 1160721.6.peg.642. Rhea 17828; KEGG R00299; MetaNetX MNXR100612.
- D-Glucose 6-phosphate <-> beta-D-glucose 6-phosphate in the cytosol. alpha-D-Glucose 6-phosphate ketol-isomerase (EC 5.3.1.9), encoded by 1160721.6.peg.1987. MetaNetX MNXR69084.
- ATP + beta D-glucose -> ADP + beta-D-glucose 6-phosphate + proton in the cytosol. ATPD-glucose 6-phosphotransferase (EC 2.7.1.1), encoded by 1160721.6.peg.642. MetaNetX MNXR5673.
- ATP + D-Tagatose 6-phosphate -> ADP + proton + D-Tagatose 1,6-biphosphate in the cytosol. Phosphofructokinase (EC 2.7.1.11), encoded by (1160721.6.peg.667 or 1160721.6.peg.2229 or 1160721.6.peg.393) or (unknown gene and 1160721.6.peg.1044). MetaNetX MNXR4173.
- D-Glycerate 2-phosphate <-> 3-Phospho-D-glycerate in the cytosol. Phosphoglycerate Mutase (EC 5.4.2.1, 5.4.2.11, 5.4.2.12), encoded by 1160721.6.peg.2570. Rhea 15904; KEGG R01518; MetaNetX MNXR102547.